Gut microbiome atlas model msp_0552: Tryptophan metabolism
Organism: unclassified Oscillospiraceae (metagenomic species pangenome msp_0552)
11 reactions.
The model file names no subsystems; reactions are grouped by the subsystem or pathway that their identifiers have in BiGG, VMH, KEGG or MetaCyc, so a group may be only a fragment of its pathway.

- H2O + L-Tryptophan => NH3 + Pyruvate + indol in the cytosol. L-Tryotophan indole-lyase (deaminating) (EC 4.1.99.1), no gene assigned.
- O2 + L-Tryptophan => N-Formylkynurenine in the cytosol. L-tryptophan:oxygen 2,3-oxidoreductase (decyclizing) (EC 1.13.11.11, 1.13.11.52), no gene assigned.
- O2 + L-Tryptophan => H2O + CO2 + Indole-3-acetamide in the cytosol. L-Tryptophan:oxygen 2-oxidoreductase(decarboxylating) (EC 1.13.12.3), no gene assigned.
- H2O + Indole-3-acetamide => NH3 + Indoleacetate in the cytosol. Indole-3-acetamide amidohydrolase (EC 3.5.1.4), no gene assigned.
- 2 H2O + 3-Indoleacetonitrile <=> NH3 + Indoleacetate in the cytosol. 3-Indoleacetonitrile aminohydrolase (EC 3.5.5.1), no gene assigned.
- 2-Oxoglutarate + L-Kynurenine <=> L-Glutamate + 4-(2-Aminophenyl)-2,4-dioxobutanoate in the cytosol. L-Kynurenine:2-oxoglutarate aminotransferase (EC 2.6.1.7), no gene assigned.
- 2-Oxoglutarate + 3-Hydroxy-L-kynurenine <=> L-Glutamate + 4-(2-Amino-3-hydroxyphenyl)-2,4-dioxobutanoate in the cytosol. 3-Hydroxy-L-kynurenine:2-oxoglutarate aminotransferase (EC 2.6.1.7), no gene assigned.
- O2 + 5-Hydroxy-L-tryptophan => 5-Hydroxy-N-formylkynurenine in the cytosol. 5-hydroxy-L-tryptophan:oxygen 2,3-dioxygenase (indole-decyclizing) (EC 1.13.11.52), no gene assigned.
- O2 + Serotonin => Formyl-5-hydroxykynurenamine in the cytosol. 5-hydroxytryptamine:oxygen 2,3-dioxygenase (indole-decyclizing) (EC 1.13.11.52), no gene assigned.
- O2 + Melatonin => Formyl-N-acetyl-5-methoxykynurenamine in the cytosol. melatonin:oxygen 2,3-dioxygenase (indole-decyclizing) (EC 1.13.11.52), no gene assigned.
- 2 H+ + 2-Amino-3-carboxymuconate semialdehyde <=> CO2 + 2-Aminomuconate semialdehyde in the cytosol. 2-Amino-3-carboxymuconate semialdehyde carboxy-lyase (EC 4.1.1.45), no gene assigned.